Anaplerotic Reactions in Desulfovibrio oxyclinae DSM 11498
Subsystem of EMBL GEMs Desulfovibrio oxyclinae DSM 11498, a genome-scale metabolic model of Desulfovibrio oxyclinae DSM 11498. It holds 5 reactions and 6 genes.
The model file names no subsystems; reactions are grouped by the subsystem or pathway that their identifiers have in BiGG, VMH, KEGG or MetaCyc, so a group may be only a fragment of its pathway.

1. Malate synthase, EC 2.3.3.9
   Acetyl-CoA + Glyoxylate + H2O -> CoA + H+ + L-Malate  (cytosol)
   Genes: WP_018125545.1

2. Malic enzyme (NAD), EC 1.1.1.39
   L-Malate + NAD+ -> CO2 + NADH + Pyruvate  (cytosol)
   Genes: WP_018125737.1

3. Malic enzyme (NADP), EC 1.1.1.40
   L-Malate + NADP+ -> CO2 + NADPH + Pyruvate  (cytosol)
   Genes: WP_018123578.1

4. Inorganic diphosphatase, EC 3.6.1.1
   H2O + Diphosphate -> H+ + 2 Phosphate  (cytosol)
   Genes: WP_018123205.1 or WP_018123553.1 or WP_018125388.1

5. Inorganic triphosphatase, EC 3.6.1.25
   H2O + Inorganic triphosphate -> H+ + Phosphate + Diphosphate  (cytosol)
   Genes: WP_018123205.1 or WP_018123553.1